Heme biosynthesis in Candidatus Ishikawaella capsulata Mpkobe

Genome GCF_000828515.1 (Gammaproteobacteria); 7 of 14 orthologous groups present.

- GlnS, Glutamyl-tRNA synthetase (COG0008; EC 6.1.1.17): ICMP_RS00535 (WP_041068755.1, 473 aa), ICMP_RS02445 (WP_041069614.1, 555 aa)
- HemC, Porphobilinogen deaminase (COG0181; EC 2.5.1.61): ICMP_RS03115 (WP_041069891.1, 310 aa)
- HemD, Uroporphyrinogen-III synthase (COG1587; EC 4.2.1.75): ICMP_RS03120 (WP_041069894.1, 251 aa)
- HemE, Uroporphyrinogen-III decarboxylase (COG0407; EC 4.1.1.37): ICMP_RS02575 (WP_041069666.1, 360 aa)
- HemN, Coproporphyrinogen III oxidase, SAM-dependent (COG0635; EC 1.3.98.3): ICMP_RS02780 (WP_041069750.1, 381 aa)
- FldA, Protoporphyrinogen IX dehydrogenase (menaquionone) (COG0716; EC 1.3.5.3): ICMP_RS02440 (WP_041069611.1, 176 aa)
- CysG2, Siroheme synthase (precorrin-2 oxidase/ferrochelatase domain) (COG1648; EC 1.3.1.76): ICMP_RS00630 (WP_052456800.1, 457 aa)
Not found in this genome: HemA (COG0373), HemL (COG0001), HemB (COG0113), HemF (COG0408), HemY (COG1232), HemJ (COG1981), HemH (COG0276)
